# Photosynthesis > photophosphorylation > pseudo-cyclic electron flow > flavodiiron protein heterodimer > component FLVb

Organism: Sequoiadendron giganteum
Source: MapMan bin assignment (PLAZA 5.0)

Genes assigned to this bin (6):
SEGI_25851, SEGI_22554, SEGI_10996, SEGI_03113, SEGI_07485, SEGI_09289

Identifier: 1.1.7.1.2
Parent bin: Photosynthesis > photophosphorylation > pseudo-cyclic electron flow > flavodiiron protein heterodimer
